Peptidoglycan biosynthesis in Lachnotalea glycerini

Class: Cell wall biogenesis. Proteins placed by automatic annotation (unreviewed entries).

Member: D-alanine--D-alanine ligase (EC 6.3.2.4). Genes: ddl (CG710_011695, A0A371JEH1), vanG (CG710_005190, A0A371JI05)
  2 D-alanine + ATP = D-alanyl-D-alanine + ADP + phosphate + H(+) [RHEA:11224]
Member: UDP-N-acetylmuramate dehydrogenase (EC 1.3.1.98). Genes: murB (CG710_017800, A0A371JAR9)
  UDP-N-acetyl-alpha-D-muramate + NADP(+) = UDP-N-acetyl-3-O-(1-carboxyvinyl)-alpha-D-glucosamine + NADPH + H(+) [RHEA:12248]
Member: UDP-N-acetylmuramoyl-L-alanine--D-glutamate ligase (EC 6.3.2.9). Genes: murD (CG710_004765, A0A255IM73)
  UDP-N-acetyl-alpha-D-muramoyl-L-alanine + D-glutamate + ATP = UDP-N-acetyl-alpha-D-muramoyl-L-alanyl-D-glutamate + ADP + phosphate + H(+) [RHEA:16429]
Member: UDP-N-acetylglucosamine 1-carboxyvinyltransferase (EC 2.5.1.7). Genes: murA (CG710_004755, A0A255IQQ6), murA (CG710_010525, A0A318EU53)
  phosphoenolpyruvate + UDP-N-acetyl-alpha-D-glucosamine = UDP-N-acetyl-3-O-(1-carboxyvinyl)-alpha-D-glucosamine + phosphate [RHEA:18681]
Member: UDP-N-acetylmuramate--L-alanine ligase (EC 6.3.2.8). Genes: murC (CG710_019815, A0A371J6H1)
  UDP-N-acetyl-alpha-D-muramate + L-alanine + ATP = UDP-N-acetyl-alpha-D-muramoyl-L-alanine + ADP + phosphate + H(+) [RHEA:23372]
Member: UDP-N-acetylmuramoyl-L-alanyl-D-glutamate--2,6-diaminopimelate ligase (EC 6.3.2.13). Genes: murE (CG710_004865, A0A371JHX7)
  UDP-N-acetyl-alpha-D-muramoyl-L-alanyl-D-glutamate + meso-2,6-diaminopimelate + ATP = UDP-N-acetyl-alpha-D-muramoyl-L-alanyl-gamma-D-glutamyl-meso-2,6-diaminopimelate + ADP + phosphate + H(+) [RHEA:23676]
Member: peptidoglycan glycosyltransferase (EC 2.4.99.28). Genes: CG710_007155 (A0A255ILN8), CG710_020960 (A0A371J370), CG710_014790 (A0A371JCC3)
  [GlcNAc-(1->4)-Mur2Ac(oyl-L-Ala-gamma-D-Glu-L-Lys-D-Ala-D-Ala)](n)-di-trans,octa-cis-undecaprenyl diphosphate + beta-D-GlcNAc-(1->4)-Mur2Ac(oyl-L-Ala-gamma-D-Glu-L-Lys-D-Ala-D-Ala)-di-trans,octa-cis-undecaprenyl diphosphate = [GlcNAc-(1->4)-Mur2Ac(oyl-L-Ala-gamma-D-Glu-L-Lys-D-Ala-D-Ala)](n+1)-di-trans,octa-cis-undecaprenyl diphosphate + di-trans,octa-cis-undecaprenyl diphosphate + H(+) [RHEA:23708]
Member: phospho-N-acetylmuramoyl-pentapeptide-transferase (EC 2.7.8.13). Genes: mraY (CG710_004770, A0A255ILF3)
  UDP-N-acetyl-alpha-D-muramoyl-L-alanyl-gamma-D-glutamyl-meso-2,6-diaminopimeloyl-D-alanyl-D-alanine + di-trans,octa-cis-undecaprenyl phosphate = di-trans,octa-cis-undecaprenyl diphospho-N-acetyl-alpha-D-muramoyl-L-alanyl-D-glutamyl-meso-2,6-diaminopimeloyl-D-alanyl-D-alanine + UMP [RHEA:28386]
Member: undecaprenyldiphospho-muramoylpentapeptide beta-N-acetylglucosaminyltransferase (EC 2.4.1.227). Genes: murG (CG710_010660, A0A371JEQ9)
  di-trans,octa-cis-undecaprenyl diphospho-N-acetyl-alpha-D-muramoyl-L-alanyl-D-glutamyl-meso-2,6-diaminopimeloyl-D-alanyl-D-alanine + UDP-N-acetyl-alpha-D-glucosamine = di-trans,octa-cis-undecaprenyl diphospho-[N-acetyl-alpha-D-glucosaminyl-(1->4)]-N-acetyl-alpha-D-muramoyl-L-alanyl-D-glutamyl-meso-2,6-diaminopimeloyl-D-alanyl-D-alanine + UDP + H(+) [RHEA:31227]
Other members. Genes: CG710_015165 (A0A255IC79), CG710_018565 (A0A371J9D6), CG710_015080 (A0A371JCA4), CG710_011090 (A0A371JEN1), CG710_010255 (A0A371JEZ6)
